Organism: Carica papaya
Source: MapMan bin assignment (PLAZA 5.0)

Genes assigned to this bin (1):
- Cpa.g.sc131.80

MapMan bin: Amino acid metabolism > degradation > aromatic amino acid > tyrosine > homogentisate dioxygenase
Identifier: 4.2.8.4.2
Parent bin: Amino acid metabolism > degradation > aromatic amino acid > tyrosine
